Organism: Brevibacterium mcbrellneri ATCC 49030. Proteins placed by automatic annotation (unreviewed entries).

Sub-pathway: CDP-diacylglycerol from sn-glycerol 3-phosphate
Step 3 of 3: phosphatidate cytidylyltransferase (EC 2.7.7.41). Genes: cdsA (HMPREF0183_2022, D4YQ12)
  a 1,2-diacyl-sn-glycero-3-phosphate + CTP + H(+) = a CDP-1,2-diacyl-sn-glycerol + diphosphate [RHEA:16229]

Pathway: CDP-diacylglycerol biosynthesis (phospholipid metabolism) in Brevibacterium mcbrellneri ATCC 49030.
